Gut microbiome atlas model msp_0862: Peptidoglycan biosynthesis
Organism: unclassified Muribaculaceae (metagenomic species pangenome msp_0862)
9 reactions.
The model file names no subsystems; reactions are grouped by the subsystem or pathway that their identifiers have in BiGG, VMH, KEGG or MetaCyc, so a group may be only a fragment of its pathway.

- ATP + Ala-Ala + UDP-N-acetylmuramoyl-L-alanyl-D-glutamyl-L-lysine -> ADP + Phosphate + H+ + UDP-N-acetylmuramoyl-L-alanyl-D-glutamyl-L-lysyl-D-alanyl-D-alanine in the cytosol. UDP-N-acetylmuramoyl-L-alanyl-D-glutamyl-L-lysine:alanyl-D-alanine (EC 6.3.2.10), no gene assigned.
- ATP + Ala-Ala + UDP-N-acetylmuramoyl-L-alanyl-gamma-D-glutamyl-L-lysine -> ADP + Phosphate + H+ + UDPMurAc(oyl-L-Ala-D-gamma-Glu-L-Lys-D-Ala-D-Ala) in the cytosol. UDP-N-acetylmuramoyl-L-alanyl-D-glutamyl-L-lysine:alanyl-D-alanine (EC 6.3.2.10), no gene assigned.
- Undecaprenylphosphate + UDPMurAc(oyl-L-Ala-D-gamma-Glu-L-Lys-D-Ala-D-Ala) <-> UMP + MurAc(oyl-L-Ala-D-gamma-Glu-L-Lys-D-Ala-D-Ala)-diphospho- undecaprenol in the cytosol. UDPMurAc(oyl-L-Ala-D-gamma-Glu-L-Lys-D-Ala-D-Ala):undecaprenyl- (EC 2.7.8.13), no gene assigned.
- Undecaprenylphosphate + UDP-N-acetylmuramoyl-L-alanyl-D-glutamyl-6-carboxy-L-lysyl-D-alanyl- D-alanine <-> UMP + Undecaprenyl-diphospho-N-acetylmuramoyl-L-alanyl-D-glutamyl-meso-2-6-diaminopimeloyl-D-alanyl-D-alanine in the cytosol. UDPMurAc(oyl-L-Ala-D-gamma-Glu-L-Lys-D-Ala-D-Ala):undecaprenyl- (EC 2.7.8.13), no gene assigned.
- UDP-N-acetylglucosamine + Undecaprenyl-diphospho-N-acetylmuramoyl-L-alanyl-D-glutamyl-meso-2-6-diaminopimeloyl-D-alanyl-D-alanine <-> UDP + Undecaprenyl-diphospho-N-acetylmuramoyl--N-acetylglucosamine-L-ala-D-glu-meso-2-6-diaminopimeloyl-D-ala-D-ala in the cytosol. UDP-N-acetylglucosamine-N-acetylmuramyl-(pentapeptide)pyrophosphoryl-undecaprenol N-acetylglucosamine transferase (EC 2.4.1.227), no gene assigned.
- UDP-N-acetylglucosamine + MurAc(oyl-L-Ala-D-gamma-Glu-L-Lys-D-Ala-D-Ala)-diphospho- undecaprenol <-> UDP + Undecaprenyl-diphospho-N-acetylmuramoyl-(N-acetylglucosamine)-L-alanyl-gamma-D-glutamyl-L-lysyl-D-alanyl-D-alanine in the cytosol. UDP-N-acetylglucosamine-N-acetylmuramyl-(pentapeptide)pyrophosphoryl-undecaprenol N-acetylglucosamine transferase (EC 2.4.1.227), no gene assigned.
- ATP + NH3 + Undecaprenyl-diphospho-N-acetylmuramoyl-(N-acetylglucosamine)-L-alanyl-gamma-D-glutamyl-L-lysyl-D-alanyl-D-alanine -> ADP + Phosphate + H+ + Undecaprenyl-diphospho-N-acetylmuramoyl-(N-acetylglucosamine)-L-alanyl-D-isoglutaminyl-L-lysyl-D-alanyl-D-alanine in the cytosol. Undecaprenyl-diphospho-N-acetylmuramoyl-(N-acetylglucosamine)- (EC 6.3.1.2), no gene assigned.
- ATP + Undecaprenol -> ADP + Undecaprenylphosphate in the cytosol. ATP:undecaprenol phosphotransferase (EC 2.7.1.66), no gene assigned.
- H2O + Bactoprenyl diphosphate -> Phosphate + H+ + Undecaprenylphosphate in the cytosol. Undecaprenyl-diphosphate phosphohydrolase (EC 3.6.1.27), no gene assigned.